Pathway: Ribosome biogenesis in eukaryotes - Carassius gibelio (silver crucian carp) (part 21 of 25)
KEGG pathway cgib03008
Organism: Carassius gibelio (silver crucian carp) (Eukaryotes > Animals > Fishes > Cypriniformes)
The steps and any description are KEGG's general ones. This genome's genes are matched to them by orthology.

## Genes
  128005916: 5S ribosomal RNA [K01981]
  128005917: 5S ribosomal RNA [K01981]
  128005918: 5S ribosomal RNA [K01981]
  128005919: 5S ribosomal RNA [K01981]
  128005920: 5S ribosomal RNA [K01981]
  128005921: 5S ribosomal RNA [K01981]
  128005922: 5S ribosomal RNA [K01981]
  128005924: 5S ribosomal RNA [K01981]
  128005925: 5S ribosomal RNA [K01981]
  128005926: 5S ribosomal RNA [K01981]
  128005927: 5S ribosomal RNA [K01981]
  128005928: 5S ribosomal RNA [K01981]
  128005929: 5S ribosomal RNA [K01981]
  128005930: 5S ribosomal RNA [K01981]
  128005931: 5S ribosomal RNA [K01981]
  128005932: 5S ribosomal RNA [K01981]
  128005933: 5S ribosomal RNA [K01981]
  128005934: 5S ribosomal RNA [K01981]
  128005935: 5S ribosomal RNA [K01981]
  128005936: 5S ribosomal RNA [K01981]
  128005937: 5S ribosomal RNA [K01981]
  128005938: 5S ribosomal RNA [K01981]
  128005940: 5S ribosomal RNA [K01981]
  128005941: 5S ribosomal RNA [K01981]
  128005942: 5S ribosomal RNA [K01981]
  128005943: 5S ribosomal RNA [K01981]
  128005944: 5S ribosomal RNA [K01981]
  128005945: 5S ribosomal RNA [K01981]
  128005946: 5S ribosomal RNA [K01981]
  128005947: 5S ribosomal RNA [K01981]
  128005948: 5S ribosomal RNA [K01981]
  128005949: 5S ribosomal RNA [K01981]
  128005950: 5S ribosomal RNA [K01981]
  128005951: 5S ribosomal RNA [K01981]
  128005952: 5S ribosomal RNA [K01981]
  128005953: 5S ribosomal RNA [K01981]
  128005954: 5S ribosomal RNA [K01981]
  128005956: 5S ribosomal RNA [K01981]
  128005957: 5S ribosomal RNA [K01981]
  128005958: 5S ribosomal RNA [K01981]
  128005959: 5S ribosomal RNA [K01981]
  128005960: 5S ribosomal RNA [K01981]
  128005961: 5S ribosomal RNA [K01981]
  128005962: 5S ribosomal RNA [K01981]
  128005963: 5S ribosomal RNA [K01981]
  128005964: 5S ribosomal RNA [K01981]
  128005965: 5S ribosomal RNA [K01981]
  128005966: 5S ribosomal RNA [K01981]
  128005967: 5S ribosomal RNA [K01981]
  128005968: 5S ribosomal RNA [K01981]
  128005969: 5S ribosomal RNA [K01981]
  128005970: 5S ribosomal RNA [K01981]
  128005972: 5S ribosomal RNA [K01981]
  128005973: 5S ribosomal RNA [K01981]
  128005974: 5S ribosomal RNA [K01981]
  128005975: 5S ribosomal RNA [K01981]
  128005976: 5S ribosomal RNA [K01981]
  128005977: 5S ribosomal RNA [K01981]
  128005978: 5S ribosomal RNA [K01981]
  128005979: 5S ribosomal RNA [K01981]
  128005980: 5S ribosomal RNA [K01981]
  128005981: 5S ribosomal RNA [K01981]
  128005982: 5S ribosomal RNA [K01981]
  128005983: 5S ribosomal RNA [K01981]
  128005984: 5S ribosomal RNA [K01981]
  128005985: 5S ribosomal RNA [K01981]
  128005986: 5S ribosomal RNA [K01981]
  128005988: 5S ribosomal RNA [K01981]
  128005989: 5S ribosomal RNA [K01981]
  128005990: 5S ribosomal RNA [K01981]
  128005991: 5S ribosomal RNA [K01981]
  128005992: 5S ribosomal RNA [K01981]
  128005993: 5S ribosomal RNA [K01981]
  128005994: 5S ribosomal RNA [K01981]
  128005995: 5S ribosomal RNA [K01981]
  128005996: 5S ribosomal RNA [K01981]
  128005997: 5S ribosomal RNA [K01981]
  128005998: 5S ribosomal RNA [K01981]
  128005999: 5S ribosomal RNA [K01981]
  128006000: 5S ribosomal RNA [K01981]
  128006001: 5S ribosomal RNA [K01981]
  128006002: 5S ribosomal RNA [K01981]
  128006004: 5S ribosomal RNA [K01981]
  128006005: 5S ribosomal RNA [K01981]
  128006006: 5S ribosomal RNA [K01981]
  128006007: 5S ribosomal RNA [K01981]
  128006008: 5S ribosomal RNA [K01981]
  128006009: 5S ribosomal RNA [K01981]
  128006010: 5S ribosomal RNA [K01981]
  128006011: 5S ribosomal RNA [K01981]
  128006012: 5S ribosomal RNA [K01981]
  128006013: 5S ribosomal RNA [K01981]
  128006015: 5S ribosomal RNA [K01981]
  128006016: 5S ribosomal RNA [K01981]
  128006017: 5S ribosomal RNA [K01981]
  128006018: 5S ribosomal RNA [K01981]
  128006019: 5S ribosomal RNA [K01981]
  128006020: 5S ribosomal RNA [K01981]
  128006021: 5S ribosomal RNA [K01981]
  128006022: 5S ribosomal RNA [K01981]
  128006023: 5S ribosomal RNA [K01981]
  128006024: 5S ribosomal RNA [K01981]
  128006026: 5S ribosomal RNA [K01981]
  128006027: 5S ribosomal RNA [K01981]
  128006028: 5S ribosomal RNA [K01981]
  128006029: 5S ribosomal RNA [K01981]
  128006030: 5S ribosomal RNA [K01981]
  128006031: 5S ribosomal RNA [K01981]
  128006032: 5S ribosomal RNA [K01981]
  128006033: 5S ribosomal RNA [K01981]
  128006034: 5S ribosomal RNA [K01981]
  128006035: 5S ribosomal RNA [K01981]
  128006037: 5S ribosomal RNA [K01981]
  128006038: 5S ribosomal RNA [K01981]
  128006039: 5S ribosomal RNA [K01981]
  128006040: 5S ribosomal RNA [K01981]
  128006041: 5S ribosomal RNA [K01981]
  128006042: 5S ribosomal RNA [K01981]
  128006043: 5S ribosomal RNA [K01981]
  128006044: 5S ribosomal RNA [K01981]
  128006045: 5S ribosomal RNA [K01981]
  128006046: 5S ribosomal RNA [K01981]
  128006047: 5S ribosomal RNA [K01981]
  128006048: 5S ribosomal RNA [K01981]
  128006049: 5S ribosomal RNA [K01981]
  128006050: 5S ribosomal RNA [K01981]
  128006051: 5S ribosomal RNA [K01981]
  128006053: 5S ribosomal RNA [K01981]
  128006054: 5S ribosomal RNA [K01981]
  128006055: 5S ribosomal RNA [K01981]
  128006056: 5S ribosomal RNA [K01981]
  128006057: 5S ribosomal RNA [K01981]
  128006058: 5S ribosomal RNA [K01981]
  128006059: 5S ribosomal RNA [K01981]
  128006060: 5S ribosomal RNA [K01981]
  128006061: 5S ribosomal RNA [K01981]
  128006062: 5S ribosomal RNA [K01981]
  128006063: 5S ribosomal RNA [K01981]
  128006064: 5S ribosomal RNA [K01981]
  128006065: 5S ribosomal RNA [K01981]
  128006066: 5S ribosomal RNA [K01981]
  128006067: 5S ribosomal RNA [K01981]
  128006068: 5S ribosomal RNA [K01981]
  128006069: 5S ribosomal RNA [K01981]
  128006070: 5S ribosomal RNA [K01981]
  128006071: 5S ribosomal RNA [K01981]
  128006072: 5S ribosomal RNA [K01981]
  128006073: 5S ribosomal RNA [K01981]
  128006074: 5S ribosomal RNA [K01981]
  128006075: 5S ribosomal RNA [K01981]
  128006076: 5S ribosomal RNA [K01981]
  128006077: 5S ribosomal RNA [K01981]
  128006078: 5S ribosomal RNA [K01981]
  128006079: 5S ribosomal RNA [K01981]
  128006080: 5S ribosomal RNA [K01981]
  128006081: 5S ribosomal RNA [K01981]
  128006082: 5S ribosomal RNA [K01981]
  128006083: 5S ribosomal RNA [K01981]
  128006084: 5S ribosomal RNA [K01981]
  128006085: 5S ribosomal RNA [K01981]
  128006086: 5S ribosomal RNA [K01981]
  128006087: 5S ribosomal RNA [K01981]
  128006088: 5S ribosomal RNA [K01981]
  128006089: 5S ribosomal RNA [K01981]
  128006090: 5S ribosomal RNA [K01981]
  128006091: 5S ribosomal RNA [K01981]
  128006092: 5S ribosomal RNA [K01981]
  128006093: 5S ribosomal RNA [K01981]
  128006094: 5S ribosomal RNA [K01981]
  128006095: 5S ribosomal RNA [K01981]
  128006096: 5S ribosomal RNA [K01981]
  128006097: 5S ribosomal RNA [K01981]
  128006098: 5S ribosomal RNA [K01981]
  128006099: 5S ribosomal RNA [K01981]
  128006100: 5S ribosomal RNA [K01981]
  128006101: 5S ribosomal RNA [K01981]
  128006102: 5S ribosomal RNA [K01981]
  128006103: 5S ribosomal RNA [K01981]
  128006104: 5S ribosomal RNA [K01981]
  128006105: 5S ribosomal RNA [K01981]
  128006106: 5S ribosomal RNA [K01981]
  128006107: 5S ribosomal RNA [K01981]
  128006109: 5S ribosomal RNA [K01981]
  128006110: 5S ribosomal RNA [K01981]
  128006111: 5S ribosomal RNA [K01981]
  128006112: 5S ribosomal RNA [K01981]
  128006113: 5S ribosomal RNA [K01981]
  128006114: 5S ribosomal RNA [K01981]
  128006115: 5S ribosomal RNA [K01981]
  128006116: 5S ribosomal RNA [K01981]
  128006117: 5S ribosomal RNA [K01981]
  128006118: 5S ribosomal RNA [K01981]
  128006119: 5S ribosomal RNA [K01981]
  128006120: 5S ribosomal RNA [K01981]
  128006121: 5S ribosomal RNA [K01981]
  128006122: 5S ribosomal RNA [K01981]
  128006123: 5S ribosomal RNA [K01981]
  128006125: 5S ribosomal RNA [K01981]
  128006126: 5S ribosomal RNA [K01981]
  128006127: 5S ribosomal RNA [K01981]
  128006128: 5S ribosomal RNA [K01981]
  128006129: 5S ribosomal RNA [K01981]
  128006130: 5S ribosomal RNA [K01981]
  128006131: 5S ribosomal RNA [K01981]
  128006132: 5S ribosomal RNA [K01981]
  128006133: 5S ribosomal RNA [K01981]
  128006134: 5S ribosomal RNA [K01981]
  128006135: 5S ribosomal RNA [K01981]
  128006136: 5S ribosomal RNA [K01981]
  128006137: 5S ribosomal RNA [K01981]
  128006138: 5S ribosomal RNA [K01981]
  128006139: 5S ribosomal RNA [K01981]
  128006140: 5S ribosomal RNA [K01981]
  128006141: 5S ribosomal RNA [K01981]
  128006142: 5S ribosomal RNA [K01981]
  128006143: 5S ribosomal RNA [K01981]
  128006144: 5S ribosomal RNA [K01981]
  128006145: 5S ribosomal RNA [K01981]
  128006146: 5S ribosomal RNA [K01981]
  128006147: 5S ribosomal RNA [K01981]
  128006148: 5S ribosomal RNA [K01981]
  128006149: 5S ribosomal RNA [K01981]
  128006151: 5S ribosomal RNA [K01981]
  128006152: 5S ribosomal RNA [K01981]
  128006153: 5S ribosomal RNA [K01981]
  128006154: 5S ribosomal RNA [K01981]
  128006155: 5S ribosomal RNA [K01981]
  128006156: 5S ribosomal RNA [K01981]
  128006157: 5S ribosomal RNA [K01981]
  128006158: 5S ribosomal RNA [K01981]
  128006159: 5S ribosomal RNA [K01981]
  128006160: 5S ribosomal RNA [K01981]
  128006161: 5S ribosomal RNA [K01981]
  128006162: 5S ribosomal RNA [K01981]
  128006163: 5S ribosomal RNA [K01981]
  128006164: 5S ribosomal RNA [K01981]
  128006165: 5S ribosomal RNA [K01981]
  128006167: 5S ribosomal RNA [K01981]
  128006168: 5S ribosomal RNA [K01981]
  128006169: 5S ribosomal RNA [K01981]
  128006170: 5S ribosomal RNA [K01981]
  128006171: 5S ribosomal RNA [K01981]
  128006172: 5S ribosomal RNA [K01981]
  128006173: 5S ribosomal RNA [K01981]
  128006174: 5S ribosomal RNA [K01981]
  128006175: 5S ribosomal RNA [K01981]
  128006176: 5S ribosomal RNA [K01981]
  128006177: 5S ribosomal RNA [K01981]
  128006178: 5S ribosomal RNA [K01981]
  128006179: 5S ribosomal RNA [K01981]
  128006180: 5S ribosomal RNA [K01981]
  128006181: 5S ribosomal RNA [K01981]
  128006183: 5S ribosomal RNA [K01981]
  128006184: 5S ribosomal RNA [K01981]
  128006185: 5S ribosomal RNA [K01981]
  128006186: 5S ribosomal RNA [K01981]
  128006187: 5S ribosomal RNA [K01981]
  128006188: 5S ribosomal RNA [K01981]
  128006189: 5S ribosomal RNA [K01981]
  128006190: 5S ribosomal RNA [K01981]
  128006191: 5S ribosomal RNA [K01981]
  128006192: 5S ribosomal RNA [K01981]
  128006193: 5S ribosomal RNA [K01981]
  128006194: 5S ribosomal RNA [K01981]
  128006195: 5S ribosomal RNA [K01981]
  128006196: 5S ribosomal RNA [K01981]
  128006197: 5S ribosomal RNA [K01981]
  128006198: 5S ribosomal RNA [K01981]
  128006199: 5S ribosomal RNA [K01981]
  128006200: 5S ribosomal RNA [K01981]
  128006201: 5S ribosomal RNA [K01981]
  128006202: 5S ribosomal RNA [K01981]
  128006203: 5S ribosomal RNA [K01981]
  128006204: 5S ribosomal RNA [K01981]
  128006205: 5S ribosomal RNA [K01981]
  128006206: 5S ribosomal RNA [K01981]
  128006207: 5S ribosomal RNA [K01981]
  128006208: 5S ribosomal RNA [K01981]
  128006209: 5S ribosomal RNA [K01981]
  128006210: 5S ribosomal RNA [K01981]
  128006211: 5S ribosomal RNA [K01981]
  128006212: 5S ribosomal RNA [K01981]
  128006213: 5S ribosomal RNA [K01981]
  128006214: 5S ribosomal RNA [K01981]
  128006215: 5S ribosomal RNA [K01981]
  128006216: 5S ribosomal RNA [K01981]
  128006217: 5S ribosomal RNA [K01981]
  128006218: 5S ribosomal RNA [K01981]
  128006219: 5S ribosomal RNA [K01981]
  128006220: 5S ribosomal RNA [K01981]
  128006221: 5S ribosomal RNA [K01981]
  128006222: 5S ribosomal RNA [K01981]
  128006223: 5S ribosomal RNA [K01981]
  128006224: 5S ribosomal RNA [K01981]
  128006225: 5S ribosomal RNA [K01981]
  128006226: 5S ribosomal RNA [K01981]
  128006227: 5S ribosomal RNA [K01981]
  128006228: 5S ribosomal RNA [K01981]
  128006229: 5S ribosomal RNA [K01981]
  128006230: 5S ribosomal RNA [K01981]
  128006231: 5S ribosomal RNA [K01981]
  128006232: 5S ribosomal RNA [K01981]
  128006233: 5S ribosomal RNA [K01981]
  128006234: 5S ribosomal RNA [K01981]
  128006235: 5S ribosomal RNA [K01981]
  128006236: 5S ribosomal RNA [K01981]
  128006237: 5S ribosomal RNA [K01981]
  128006239: 5S ribosomal RNA [K01981]
  128006240: 5S ribosomal RNA [K01981]
  128006241: 5S ribosomal RNA [K01981]
  128006242: 5S ribosomal RNA [K01981]
  128006243: 5S ribosomal RNA [K01981]
  128006244: 5S ribosomal RNA [K01981]
  128006245: 5S ribosomal RNA [K01981]
  128006246: 5S ribosomal RNA [K01981]
  128006247: 5S ribosomal RNA [K01981]
  128006248: 5S ribosomal RNA [K01981]
  128006249: 5S ribosomal RNA [K01981]
  128006250: 5S ribosomal RNA [K01981]
  128006251: 5S ribosomal RNA [K01981]
  128006252: 5S ribosomal RNA [K01981]
  128006253: 5S ribosomal RNA [K01981]
  128006255: 5S ribosomal RNA [K01981]
  128006256: 5S ribosomal RNA [K01981]
  128006257: 5S ribosomal RNA [K01981]
  128006258: 5S ribosomal RNA [K01981]
  128006259: 5S ribosomal RNA [K01981]
  128006260: 5S ribosomal RNA [K01981]
  128006261: 5S ribosomal RNA [K01981]
  128006262: 5S ribosomal RNA [K01981]
  128006263: 5S ribosomal RNA [K01981]
  128006264: 5S ribosomal RNA [K01981]
  128006265: 5S ribosomal RNA [K01981]
  128006266: 5S ribosomal RNA [K01981]
  128006267: 5S ribosomal RNA [K01981]
  128006268: 5S ribosomal RNA [K01981]
  128006269: 5S ribosomal RNA [K01981]
  128006271: 5S ribosomal RNA [K01981]
  128006272: 5S ribosomal RNA [K01981]
  128006273: 5S ribosomal RNA [K01981]
  128006274: 5S ribosomal RNA [K01981]
  128006275: 5S ribosomal RNA [K01981]
  128006276: 5S ribosomal RNA [K01981]
  128006277: 5S ribosomal RNA [K01981]
  128006278: 5S ribosomal RNA [K01981]
  128006279: 5S ribosomal RNA [K01981]
  128006280: 5S ribosomal RNA [K01981]
  128006281: 5S ribosomal RNA [K01981]
  128006282: 5S ribosomal RNA [K01981]
  128006283: 5S ribosomal RNA [K01981]
  128006284: 5S ribosomal RNA [K01981]
  128006285: 5S ribosomal RNA [K01981]
  128006286: 5S ribosomal RNA [K01981]
  128006287: 5S ribosomal RNA [K01981]
  128006288: 5S ribosomal RNA [K01981]
  128006289: 5S ribosomal RNA [K01981]
  128006290: 5S ribosomal RNA [K01981]
  128006291: 5S ribosomal RNA [K01981]
  128006292: 5S ribosomal RNA [K01981]
  128006293: 5S ribosomal RNA [K01981]
  128006294: 5S ribosomal RNA [K01981]
  128006295: 5S ribosomal RNA [K01981]
  128006297: 5S ribosomal RNA [K01981]
  128006298: 5S ribosomal RNA [K01981]
  128006299: 5S ribosomal RNA [K01981]
  128006300: 5S ribosomal RNA [K01981]
  128006301: 5S ribosomal RNA [K01981]
  128006302: 5S ribosomal RNA [K01981]
  128006303: 5S ribosomal RNA [K01981]
  128006304: 5S ribosomal RNA [K01981]
  128006305: 5S ribosomal RNA [K01981]
  128006306: 5S ribosomal RNA [K01981]
  128006307: 5S ribosomal RNA [K01981]
  128006308: 5S ribosomal RNA [K01981]
  128006309: 5S ribosomal RNA [K01981]
  128006310: 5S ribosomal RNA [K01981]
  128006311: 5S ribosomal RNA [K01981]
  128006312: 5S ribosomal RNA [K01981]
  128006313: 5S ribosomal RNA [K01981]
  128006314: 5S ribosomal RNA [K01981]
  128006315: 5S ribosomal RNA [K01981]
  128006316: 5S ribosomal RNA [K01981]
  128006317: 5S ribosomal RNA [K01981]
  128006318: 5S ribosomal RNA [K01981]
  128006319: 5S ribosomal RNA [K01981]
  128006320: 5S ribosomal RNA [K01981]
  128006321: 5S ribosomal RNA [K01981]
  128006322: 5S ribosomal RNA [K01981]
  128006323: 5S ribosomal RNA [K01981]
  128006324: 5S ribosomal RNA [K01981]
  128006325: 5S ribosomal RNA [K01981]
  128006326: 5S ribosomal RNA [K01981]
  128006327: 5S ribosomal RNA [K01981]
  128006328: 5S ribosomal RNA [K01981]
  128006329: 5S ribosomal RNA [K01981]
  128006330: 5S ribosomal RNA [K01981]
  128006331: 5S ribosomal RNA [K01981]
  128006333: 5S ribosomal RNA [K01981]
  128006334: 5S ribosomal RNA [K01981]
  128006335: 5S ribosomal RNA [K01981]
  128006336: 5S ribosomal RNA [K01981]
  128006337: 5S ribosomal RNA [K01981]
  128006338: 5S ribosomal RNA [K01981]
  128006339: 5S ribosomal RNA [K01981]
  128006340: 5S ribosomal RNA [K01981]
  128006341: 5S ribosomal RNA [K01981]
  128006342: 5S ribosomal RNA [K01981]
  128006343: 5S ribosomal RNA [K01981]
  128006344: 5S ribosomal RNA [K01981]
  128006345: 5S ribosomal RNA [K01981]
  128006346: 5S ribosomal RNA [K01981]
  128006347: 5S ribosomal RNA [K01981]
  128006348: 5S ribosomal RNA [K01981]
  128006349: 5S ribosomal RNA [K01981]
  128006350: 5S ribosomal RNA [K01981]
  128006351: 5S ribosomal RNA [K01981]
  128006352: 5S ribosomal RNA [K01981]
  128006353: 5S ribosomal RNA [K01981]
  128006354: 5S ribosomal RNA [K01981]
  128006358: 5S ribosomal RNA [K01981]
  128006363: 5S ribosomal RNA [K01981]
  128006364: 5S ribosomal RNA [K01981]
  128006365: 5S ribosomal RNA [K01981]
  128006366: 5S ribosomal RNA [K01981]
  128006367: 5S ribosomal RNA [K01981]
  128006369: 5S ribosomal RNA [K01981]
  128006370: 5S ribosomal RNA [K01981]
  128006371: 5S ribosomal RNA [K01981]
  128006372: 5S ribosomal RNA [K01981]
  128006373: 5S ribosomal RNA [K01981]
  128006374: 5S ribosomal RNA [K01981]
  128006375: 5S ribosomal RNA [K01981]
  128006376: 5S ribosomal RNA [K01981]
  128006377: 5S ribosomal RNA [K01981]
  128006378: 5S ribosomal RNA [K01981]
  128006379: 5S ribosomal RNA [K01981]
  128006380: 5S ribosomal RNA [K01981]
  128006381: 5S ribosomal RNA [K01981]
  128006382: 5S ribosomal RNA [K01981]
  128006383: 5S ribosomal RNA [K01981]
  128006384: 5S ribosomal RNA [K01981]
  128006385: 5S ribosomal RNA [K01981]
  128006386: 5S ribosomal RNA [K01981]
  128006387: 5S ribosomal RNA [K01981]
  128006388: 5S ribosomal RNA [K01981]
  128006389: 5S ribosomal RNA [K01981]
  128006390: 5S ribosomal RNA [K01981]
  128006391: 5S ribosomal RNA [K01981]
  128006392: 5S ribosomal RNA [K01981]
  128006393: 5S ribosomal RNA [K01981]
  128006395: 5S ribosomal RNA [K01981]
  128006396: 5S ribosomal RNA [K01981]
  128006397: 5S ribosomal RNA [K01981]
  128006398: 5S ribosomal RNA [K01981]
  128006399: 5S ribosomal RNA [K01981]
  128006400: 5S ribosomal RNA [K01981]
  128006401: 5S ribosomal RNA [K01981]
  128006402: 5S ribosomal RNA [K01981]
  128006403: 5S ribosomal RNA [K01981]
  128006404: 5S ribosomal RNA [K01981]
  128006405: 5S ribosomal RNA [K01981]
  128006406: 5S ribosomal RNA [K01981]
  128006407: 5S ribosomal RNA [K01981]
  128006408: 5S ribosomal RNA [K01981]
  128006409: 5S ribosomal RNA [K01981]
  128006410: 5S ribosomal RNA [K01981]
  128006411: 5S ribosomal RNA [K01981]
  128006412: 5S ribosomal RNA [K01981]
  128006413: 5S ribosomal RNA [K01981]
  128006414: 5S ribosomal RNA [K01981]
  128006415: 5S ribosomal RNA [K01981]
  128006416: 5S ribosomal RNA [K01981]
  128006417: 5S ribosomal RNA [K01981]
  128006418: 5S ribosomal RNA [K01981]
  128006419: 5S ribosomal RNA [K01981]
  128006421: 5S ribosomal RNA [K01981]
  128006422: 5S ribosomal RNA [K01981]
  128006423: 5S ribosomal RNA [K01981]
  128006424: 5S ribosomal RNA [K01981]
  128006425: 5S ribosomal RNA [K01981]
  128006426: 5S ribosomal RNA [K01981]
  128006427: 5S ribosomal RNA [K01981]
  128006428: 5S ribosomal RNA [K01981]
  128006429: 5S ribosomal RNA [K01981]
  128006430: 5S ribosomal RNA [K01981]
  128006431: 5S ribosomal RNA [K01981]
  128006432: 5S ribosomal RNA [K01981]
  128006433: 5S ribosomal RNA [K01981]
  128006434: 5S ribosomal RNA [K01981]
  128006435: 5S ribosomal RNA [K01981]
  128006437: 5S ribosomal RNA [K01981]
  128006438: 5S ribosomal RNA [K01981]
  128006439: 5S ribosomal RNA [K01981]
  128006440: 5S ribosomal RNA [K01981]
  128006441: 5S ribosomal RNA [K01981]
  128006443: 5S ribosomal RNA [K01981]
  128006444: 5S ribosomal RNA [K01981]
  128006445: 5S ribosomal RNA [K01981]
  128006446: 5S ribosomal RNA [K01981]
  128006447: 5S ribosomal RNA [K01981]
  128006448: 5S ribosomal RNA [K01981]
  128006449: 5S ribosomal RNA [K01981]
  128006450: 5S ribosomal RNA [K01981]
  128006451: 5S ribosomal RNA [K01981]
  128006452: 5S ribosomal RNA [K01981]
  128006453: 5S ribosomal RNA [K01981]
  128006454: 5S ribosomal RNA [K01981]
  128006455: 5S ribosomal RNA [K01981]
  128006456: 5S ribosomal RNA [K01981]
  128006457: 5S ribosomal RNA [K01981]
  128006458: 5S ribosomal RNA [K01981]
  128006459: 5S ribosomal RNA [K01981]
  128006460: 5S ribosomal RNA [K01981]
  128006461: 5S ribosomal RNA [K01981]
  128006462: 5S ribosomal RNA [K01981]
  128006463: 5S ribosomal RNA [K01981]
  128006464: 5S ribosomal RNA [K01981]
  128006465: 5S ribosomal RNA [K01981]
  128006466: 5S ribosomal RNA [K01981]
  128006467: 5S ribosomal RNA [K01981]
  128006468: 5S ribosomal RNA [K01981]
  128006469: 5S ribosomal RNA [K01981]
  128006470: 5S ribosomal RNA [K01981]
  128006471: 5S ribosomal RNA [K01981]
  128006472: 5S ribosomal RNA [K01981]
  128006473: 5S ribosomal RNA [K01981]
  128006474: 5S ribosomal RNA [K01981]
  128006475: 5S ribosomal RNA [K01981]
  128006476: 5S ribosomal RNA [K01981]
  128006477: 5S ribosomal RNA [K01981]
  128006478: 5S ribosomal RNA [K01981]
  128006479: 5S ribosomal RNA [K01981]
  128006480: 5S ribosomal RNA [K01981]
  128006481: 5S ribosomal RNA [K01981]
  128006485: 5S ribosomal RNA [K01981]
  128006496: 5S ribosomal RNA [K01981]
  128006507: 5S ribosomal RNA [K01981]
  128006514: 5S ribosomal RNA [K01981]
  128006520: 5S ribosomal RNA [K01981]
  128006531: 5S ribosomal RNA [K01981]
  128006543: 5S ribosomal RNA [K01981]
  128006555: 5S ribosomal RNA [K01981]
  128006566: 5S ribosomal RNA [K01981]
  128006573: 5S ribosomal RNA [K01981]
  128006579: 5S ribosomal RNA [K01981]
  128006590: 5S ribosomal RNA [K01981]
  128006602: 5S ribosomal RNA [K01981]
  128006614: 5S ribosomal RNA [K01981]
  128006625: 5S ribosomal RNA [K01981]
  128006636: 5S ribosomal RNA [K01981]
  128006647: 5S ribosomal RNA [K01981]
  128006659: 5S ribosomal RNA [K01981]
  128006670: 5S ribosomal RNA [K01981]
  128006682: 5S ribosomal RNA [K01981]
  128006688: 5S ribosomal RNA [K01981]
  128006695: 5S ribosomal RNA [K01981]
  128006706: 5S ribosomal RNA [K01981]
  128006718: 5S ribosomal RNA [K01981]
  128006730: 5S ribosomal RNA [K01981]
  128006741: 5S ribosomal RNA [K01981]
  128006752: 5S ribosomal RNA [K01981]
  128006763: 5S ribosomal RNA [K01981]
  128006775: 5S ribosomal RNA [K01981]
  128006787: 5S ribosomal RNA [K01981]
  128006799: 5S ribosomal RNA [K01981]
  128006805: 5S ribosomal RNA [K01981]
  128006811: 5S ribosomal RNA [K01981]
  128006823: 5S ribosomal RNA [K01981]
  128006834: 5S ribosomal RNA [K01981]
  128006845: 5S ribosomal RNA [K01981]
  128006857: 5S ribosomal RNA [K01981]
  128006868: 5S ribosomal RNA [K01981]
  128006880: 5S ribosomal RNA [K01981]
  128006891: 5S ribosomal RNA [K01981]
  128006902: 5S ribosomal RNA [K01981]
  128006914: 5S ribosomal RNA [K01981]
  128006920: 5S ribosomal RNA [K01981]
  128006926: 5S ribosomal RNA [K01981]
  128006937: 5S ribosomal RNA [K01981]
  128006948: 5S ribosomal RNA [K01981]
  128006959: 5S ribosomal RNA [K01981]
  128006970: 5S ribosomal RNA [K01981]
  128006982: 5S ribosomal RNA [K01981]
  128006994: 5S ribosomal RNA [K01981]
  128007006: 5S ribosomal RNA [K01981]
  128007017: 5S ribosomal RNA [K01981]
  128007029: 5S ribosomal RNA [K01981]
  128007036: 5S ribosomal RNA [K01981]
  128007042: 5S ribosomal RNA [K01981]
  128007054: 5S ribosomal RNA [K01981]
  128007066: 5S ribosomal RNA [K01981]
  128007077: 5S ribosomal RNA [K01981]
  128007090: 5S ribosomal RNA [K01981]
  128007102: 5S ribosomal RNA [K01981]
  128007113: 5S ribosomal RNA [K01981]
  128007124: 5S ribosomal RNA [K01981]
  128007136: 5S ribosomal RNA [K01981]
  128007147: 5S ribosomal RNA [K01981]
  128007154: 5S ribosomal RNA [K01981]
  128007160: 5S ribosomal RNA [K01981]
  128007171: 5S ribosomal RNA [K01981]
  128007182: 5S ribosomal RNA [K01981]
  128007193: 5S ribosomal RNA [K01981]
  128007205: 5S ribosomal RNA [K01981]
  128007217: 5S ribosomal RNA [K01981]
  128007228: 5S ribosomal RNA [K01981]
  128007239: 5S ribosomal RNA [K01981]
  128007250: 5S ribosomal RNA [K01981]
  128007261: 5S ribosomal RNA [K01981]
  128007267: 5S ribosomal RNA [K01981]
  128007274: 5S ribosomal RNA [K01981]
  128007285: 5S ribosomal RNA [K01981]
  128007297: 5S ribosomal RNA [K01981]
  128007308: 5S ribosomal RNA [K01981]
  128007319: 5S ribosomal RNA [K01981]
  128007330: 5S ribosomal RNA [K01981]
  128007342: 5S ribosomal RNA [K01981]
  128007354: 5S ribosomal RNA [K01981]
  128007365: 5S ribosomal RNA [K01981]
  128007376: 5S ribosomal RNA [K01981]
  128007382: 5S ribosomal RNA [K01981]
  128007389: 5S ribosomal RNA [K01981]
  128007401: 5S ribosomal RNA [K01981]
  128007412: 5S ribosomal RNA [K01981]
  128007424: 5S ribosomal RNA [K01981]
  128007435: 5S ribosomal RNA [K01981]
  128007438: 5S ribosomal RNA [K01981]
  128007439: 5S ribosomal RNA [K01981]
  128007440: 5S ribosomal RNA [K01981]
  128007441: 5S ribosomal RNA [K01981]
  128007442: 5S ribosomal RNA [K01981]
  128007443: 5S ribosomal RNA [K01981]
  128007444: 5S ribosomal RNA [K01981]
  128007445: 5S ribosomal RNA [K01981]
  128007446: 5S ribosomal RNA [K01981]
  128007447: 5S ribosomal RNA [K01981]
  128007448: 5S ribosomal RNA [K01981]
  128007449: 5S ribosomal RNA [K01981]
  128007450: 5S ribosomal RNA [K01981]
  128007451: 5S ribosomal RNA [K01981]
  128007452: 5S ribosomal RNA [K01981]
  128007453: 5S ribosomal RNA [K01981]
  128007454: 5S ribosomal RNA [K01981]
  128007455: 5S ribosomal RNA [K01981]
  128007456: 5S ribosomal RNA [K01981]
  128007457: 5S ribosomal RNA [K01981]
  128007458: 5S ribosomal RNA [K01981]
  128007459: 5S ribosomal RNA [K01981]
  128007460: 5S ribosomal RNA [K01981]
  128007461: 5S ribosomal RNA [K01981]
  128007462: 5S ribosomal RNA [K01981]
  128007463: 5S ribosomal RNA [K01981]
  128007464: 5S ribosomal RNA [K01981]
  128007465: 5S ribosomal RNA [K01981]
  128007466: 5S ribosomal RNA [K01981]
  128007467: 5S ribosomal RNA [K01981]
  128007468: 5S ribosomal RNA [K01981]
  128007469: 5S ribosomal RNA [K01981]
  128007470: 5S ribosomal RNA [K01981]
  128007471: 5S ribosomal RNA [K01981]
  128007473: 5S ribosomal RNA [K01981]
  128007474: 5S ribosomal RNA [K01981]
  128007475: 5S ribosomal RNA [K01981]
  128007476: 5S ribosomal RNA [K01981]
  128007477: 5S ribosomal RNA [K01981]
  128007478: 5S ribosomal RNA [K01981]
  128007479: 5S ribosomal RNA [K01981]
  128007480: 5S ribosomal RNA [K01981]
  128007481: 5S ribosomal RNA [K01981]
  128007482: 5S ribosomal RNA [K01981]
  128007483: 5S ribosomal RNA [K01981]
  128007484: 5S ribosomal RNA [K01981]
  128007485: 5S ribosomal RNA [K01981]
  128007486: 5S ribosomal RNA [K01981]
  128007487: 5S ribosomal RNA [K01981]
  128007488: 5S ribosomal RNA [K01981]
  128007489: 5S ribosomal RNA [K01981]
  128007490: 5S ribosomal RNA [K01981]
  128007491: 5S ribosomal RNA [K01981]
  128007492: 5S ribosomal RNA [K01981]
  128007493: 5S ribosomal RNA [K01981]
  128007494: 5S ribosomal RNA [K01981]
  128007495: 5S ribosomal RNA [K01981]
  128007496: 5S ribosomal RNA [K01981]
  128007497: 5S ribosomal RNA [K01981]
  128007499: 5S ribosomal RNA [K01981]
  128007500: 5S ribosomal RNA [K01981]
  128007501: 5S ribosomal RNA [K01981]
  128007502: 5S ribosomal RNA [K01981]
  128007503: 5S ribosomal RNA [K01981]
  128007504: 5S ribosomal RNA [K01981]
  128007505: 5S ribosomal RNA [K01981]
  128007506: 5S ribosomal RNA [K01981]
  128007507: 5S ribosomal RNA [K01981]
  128007508: 5S ribosomal RNA [K01981]
  128007509: 5S ribosomal RNA [K01981]
  128007510: 5S ribosomal RNA [K01981]
  128007511: 5S ribosomal RNA [K01981]
  128007512: 5S ribosomal RNA [K01981]
  128007513: 5S ribosomal RNA [K01981]
  128007514: 5S ribosomal RNA [K01981]
  128007515: 5S ribosomal RNA [K01981]
  128007516: 5S ribosomal RNA [K01981]
  128007517: 5S ribosomal RNA [K01981]
  128007518: 5S ribosomal RNA [K01981]
  128007519: 5S ribosomal RNA [K01981]
  128007520: 5S ribosomal RNA [K01981]
  128007521: 5S ribosomal RNA [K01981]
  128007522: 5S ribosomal RNA [K01981]
  128007523: 5S ribosomal RNA [K01981]
  128007524: 5S ribosomal RNA [K01981]
  128007525: 5S ribosomal RNA [K01981]
  128007526: 5S ribosomal RNA [K01981]
  128007527: 5S ribosomal RNA [K01981]
  128007528: 5S ribosomal RNA [K01981]
  128007529: 5S ribosomal RNA [K01981]
  128007530: 5S ribosomal RNA [K01981]
  128007531: 5S ribosomal RNA [K01981]
  128007532: 5S ribosomal RNA [K01981]
  128007533: 5S ribosomal RNA [K01981]
  128007534: 5S ribosomal RNA [K01981]
  128007535: 5S ribosomal RNA [K01981]
  128007536: 5S ribosomal RNA [K01981]
  128007537: 5S ribosomal RNA [K01981]
  128007538: 5S ribosomal RNA [K01981]
  128007539: 5S ribosomal RNA [K01981]
  128007540: 5S ribosomal RNA [K01981]
  128007541: 5S ribosomal RNA [K01981]
  128007542: 5S ribosomal RNA [K01981]
  128007543: 5S ribosomal RNA [K01981]
  128007545: 5S ribosomal RNA [K01981]
  128007546: 5S ribosomal RNA [K01981]
  128007547: 5S ribosomal RNA [K01981]
  128007548: 5S ribosomal RNA [K01981]
  128007549: 5S ribosomal RNA [K01981]
  128007550: 5S ribosomal RNA [K01981]
  128007551: 5S ribosomal RNA [K01981]
  128007552: 5S ribosomal RNA [K01981]
  128007553: 5S ribosomal RNA [K01981]
  128007554: 5S ribosomal RNA [K01981]
  128007556: 5S ribosomal RNA [K01981]
  128007557: 5S ribosomal RNA [K01981]
  128007558: 5S ribosomal RNA [K01981]
  128007559: 5S ribosomal RNA [K01981]
  128007560: 5S ribosomal RNA [K01981]
  128007562: 5S ribosomal RNA [K01981]
  128007563: 5S ribosomal RNA [K01981]
  128007564: 5S ribosomal RNA [K01981]
  128007565: 5S ribosomal RNA [K01981]
  128007566: 5S ribosomal RNA [K01981]
  128007567: 5S ribosomal RNA [K01981]
  128007568: 5S ribosomal RNA [K01981]
  128007569: 5S ribosomal RNA [K01981]
  128007570: 5S ribosomal RNA [K01981]
  128007571: 5S ribosomal RNA [K01981]
  128007572: 5S ribosomal RNA [K01981]
  128007573: 5S ribosomal RNA [K01981]
  128007574: 5S ribosomal RNA [K01981]
  128007575: 5S ribosomal RNA [K01981]
  128007576: 5S ribosomal RNA [K01981]
  128007578: 5S ribosomal RNA [K01981]
  128007579: 5S ribosomal RNA [K01981]
  128007580: 5S ribosomal RNA [K01981]
  128007581: 5S ribosomal RNA [K01981]
  128007582: 5S ribosomal RNA [K01981]
  128007583: 5S ribosomal RNA [K01981]
  128007584: 5S ribosomal RNA [K01981]
  128007585: 5S ribosomal RNA [K01981]
  128007586: 5S ribosomal RNA [K01981]
  128007587: 5S ribosomal RNA [K01981]
  128007588: 5S ribosomal RNA [K01981]
  128007589: 5S ribosomal RNA [K01981]
  128007590: 5S ribosomal RNA [K01981]
  128007591: 5S ribosomal RNA [K01981]
  128007592: 5S ribosomal RNA [K01981]
  128007593: 5S ribosomal RNA [K01981]
  128007594: 5S ribosomal RNA [K01981]
  128007595: 5S ribosomal RNA [K01981]
  128007596: 5S ribosomal RNA [K01981]
  128007597: 5S ribosomal RNA [K01981]
  128007598: 5S ribosomal RNA [K01981]
  128007599: 5S ribosomal RNA [K01981]
  128007600: 5S ribosomal RNA [K01981]
  128007601: 5S ribosomal RNA [K01981]
  128007602: 5S ribosomal RNA [K01981]
  128007604: 5S ribosomal RNA [K01981]
  128007605: 5S ribosomal RNA [K01981]
  128007606: 5S ribosomal RNA [K01981]
  128007607: 5S ribosomal RNA [K01981]
  128007608: 5S ribosomal RNA [K01981]
  128007609: 5S ribosomal RNA [K01981]
  128007610: 5S ribosomal RNA [K01981]
  128007611: 5S ribosomal RNA [K01981]
  128007612: 5S ribosomal RNA [K01981]
  128007613: 5S ribosomal RNA [K01981]
  128007614: 5S ribosomal RNA [K01981]
  128007615: 5S ribosomal RNA [K01981]
  128007616: 5S ribosomal RNA [K01981]
  128007617: 5S ribosomal RNA [K01981]
  128007618: 5S ribosomal RNA [K01981]
  128007620: 5S ribosomal RNA [K01981]
  128007621: 5S ribosomal RNA [K01981]
  128007622: 5S ribosomal RNA [K01981]
  128007623: 5S ribosomal RNA [K01981]
  128007624: 5S ribosomal RNA [K01981]
  128007625: 5S ribosomal RNA [K01981]
  128007626: 5S ribosomal RNA [K01981]
  128007627: 5S ribosomal RNA [K01981]
  128007628: 5S ribosomal RNA [K01981]
  128007629: 5S ribosomal RNA [K01981]
  128007630: 5S ribosomal RNA [K01981]
  128007631: 5S ribosomal RNA [K01981]
  128007632: 5S ribosomal RNA [K01981]
  128007633: 5S ribosomal RNA [K01981]
  128007634: 5S ribosomal RNA [K01981]
  128007636: 5S ribosomal RNA [K01981]
  128007637: 5S ribosomal RNA [K01981]
  128007638: 5S ribosomal RNA [K01981]
  128007639: 5S ribosomal RNA [K01981]
  128007640: 5S ribosomal RNA [K01981]
  128007641: 5S ribosomal RNA [K01981]
  128007642: 5S ribosomal RNA [K01981]
  128007643: 5S ribosomal RNA [K01981]
  128007644: 5S ribosomal RNA [K01981]
  128007645: 5S ribosomal RNA [K01981]
  128007646: 5S ribosomal RNA [K01981]
  128007647: 5S ribosomal RNA [K01981]
  128007648: 5S ribosomal RNA [K01981]
  128007649: 5S ribosomal RNA [K01981]
  128007650: 5S ribosomal RNA [K01981]
  128007651: 5S ribosomal RNA [K01981]
  128007652: 5S ribosomal RNA [K01981]
  128007653: 5S ribosomal RNA [K01981]
  128007654: 5S ribosomal RNA [K01981]
  128007655: 5S ribosomal RNA [K01981]
  128007656: 5S ribosomal RNA [K01981]
  128007657: 5S ribosomal RNA [K01981]
  128007658: 5S ribosomal RNA [K01981]
  128007659: 5S ribosomal RNA [K01981]
  128007660: 5S ribosomal RNA [K01981]
  128007661: 5S ribosomal RNA [K01981]
  128007662: 5S ribosomal RNA [K01981]
  128007663: 5S ribosomal RNA [K01981]
  128007664: 5S ribosomal RNA [K01981]
  128007665: 5S ribosomal RNA [K01981]
  128007666: 5S ribosomal RNA [K01981]
  128007667: 5S ribosomal RNA [K01981]
  128007668: 5S ribosomal RNA [K01981]
  128007669: 5S ribosomal RNA [K01981]
  128007670: 5S ribosomal RNA [K01981]
  128007672: 5S ribosomal RNA [K01981]
  128007673: 5S ribosomal RNA [K01981]
  128007674: 5S ribosomal RNA [K01981]
  128007675: 5S ribosomal RNA [K01981]
  128007676: 5S ribosomal RNA [K01981]
  128007677: 5S ribosomal RNA [K01981]
  128007678: 5S ribosomal RNA [K01981]
  128007679: 5S ribosomal RNA [K01981]
  128007680: 5S ribosomal RNA [K01981]
  128007681: 5S ribosomal RNA [K01981]
  128007682: 5S ribosomal RNA [K01981]
  128007683: 5S ribosomal RNA [K01981]
  128007684: 5S ribosomal RNA [K01981]
  128007685: 5S ribosomal RNA [K01981]
  128007686: 5S ribosomal RNA [K01981]
  128007688: 5S ribosomal RNA [K01981]
  128007689: 5S ribosomal RNA [K01981]
  128007690: 5S ribosomal RNA [K01981]
  128007691: 5S ribosomal RNA [K01981]
  128007692: 5S ribosomal RNA [K01981]
  128007693: 5S ribosomal RNA [K01981]
  128007694: 5S ribosomal RNA [K01981]
  128007695: 5S ribosomal RNA [K01981]
  128007696: 5S ribosomal RNA [K01981]
  128007697: 5S ribosomal RNA [K01981]
  128007698: 5S ribosomal RNA [K01981]
  128007699: 5S ribosomal RNA [K01981]
  128007700: 5S ribosomal RNA [K01981]
  128007701: 5S ribosomal RNA [K01981]
  128007702: 5S ribosomal RNA [K01981]
  128007704: 5S ribosomal RNA [K01981]
  128007705: 5S ribosomal RNA [K01981]
  128007706: 5S ribosomal RNA [K01981]
  128007707: 5S ribosomal RNA [K01981]
  128007708: 5S ribosomal RNA [K01981]
  128007709: 5S ribosomal RNA [K01981]
  128007710: 5S ribosomal RNA [K01981]
  128007711: 5S ribosomal RNA [K01981]
  128007712: 5S ribosomal RNA [K01981]
  128007713: 5S ribosomal RNA [K01981]
  128007715: 5S ribosomal RNA [K01981]
  128007716: 5S ribosomal RNA [K01981]
  128007717: 5S ribosomal RNA [K01981]
  128007718: 5S ribosomal RNA [K01981]
  128007719: 5S ribosomal RNA [K01981]
  128007721: 5S ribosomal RNA [K01981]
  128007722: 5S ribosomal RNA [K01981]
  128007723: 5S ribosomal RNA [K01981]
  128007724: 5S ribosomal RNA [K01981]
  128007725: 5S ribosomal RNA [K01981]
  128007726: 5S ribosomal RNA [K01981]
  128007727: 5S ribosomal RNA [K01981]
  128007728: 5S ribosomal RNA [K01981]
  128007729: 5S ribosomal RNA [K01981]
  128007730: 5S ribosomal RNA [K01981]
  128007731: 5S ribosomal RNA [K01981]
  128007732: 5S ribosomal RNA [K01981]
  128007733: 5S ribosomal RNA [K01981]
  128007734: 5S ribosomal RNA [K01981]
  128007735: 5S ribosomal RNA [K01981]
  128007737: 5S ribosomal RNA [K01981]
  128007738: 5S ribosomal RNA [K01981]
  128007739: 5S ribosomal RNA [K01981]
  128007740: 5S ribosomal RNA [K01981]
  128007741: 5S ribosomal RNA [K01981]
  128007742: 5S ribosomal RNA [K01981]
  128007743: 5S ribosomal RNA [K01981]
  128007744: 5S ribosomal RNA [K01981]
  128007745: 5S ribosomal RNA [K01981]
  128007746: 5S ribosomal RNA [K01981]
  128007747: 5S ribosomal RNA [K01981]
  128007748: 5S ribosomal RNA [K01981]
  128007749: 5S ribosomal RNA [K01981]
  128007750: 5S ribosomal RNA [K01981]
  128007751: 5S ribosomal RNA [K01981]
  128007752: 5S ribosomal RNA [K01981]
  128007753: 5S ribosomal RNA [K01981]
  128007754: 5S ribosomal RNA [K01981]
  128007755: 5S ribosomal RNA [K01981]
  128007756: 5S ribosomal RNA [K01981]
  128007757: 5S ribosomal RNA [K01981]
  128007758: 5S ribosomal RNA [K01981]
  128007759: 5S ribosomal RNA [K01981]
  128007760: 5S ribosomal RNA [K01981]
  128007761: 5S ribosomal RNA [K01981]
  128007763: 5S ribosomal RNA [K01981]
  128007764: 5S ribosomal RNA [K01981]
  128007765: 5S ribosomal RNA [K01981]
  128007766: 5S ribosomal RNA [K01981]
  128007767: 5S ribosomal RNA [K01981]
  128007768: 5S ribosomal RNA [K01981]
  128007769: 5S ribosomal RNA [K01981]
  128007770: 5S ribosomal RNA [K01981]
  128007771: 5S ribosomal RNA [K01981]
  128007772: 5S ribosomal RNA [K01981]
  128007774: 5S ribosomal RNA [K01981]
  128007775: 5S ribosomal RNA [K01981]
  128007776: 5S ribosomal RNA [K01981]
  128007777: 5S ribosomal RNA [K01981]
  128007778: 5S ribosomal RNA [K01981]
  128007779: 5S ribosomal RNA [K01981]
  128007780: 5S ribosomal RNA [K01981]
  128007781: 5S ribosomal RNA [K01981]
  128007782: 5S ribosomal RNA [K01981]
  128007783: 5S ribosomal RNA [K01981]
  128007785: 5S ribosomal RNA [K01981]
  128007786: 5S ribosomal RNA [K01981]
  128007787: 5S ribosomal RNA [K01981]
  128007788: 5S ribosomal RNA [K01981]
  128007789: 5S ribosomal RNA [K01981]
  128007790: 5S ribosomal RNA [K01981]
  128007791: 5S ribosomal RNA [K01981]
  128007792: 5S ribosomal RNA [K01981]
  128007793: 5S ribosomal RNA [K01981]
  128007794: 5S ribosomal RNA [K01981]
  128007795: 5S ribosomal RNA [K01981]
  128007796: 5S ribosomal RNA [K01981]
  128007797: 5S ribosomal RNA [K01981]
  128007798: 5S ribosomal RNA [K01981]
  128007799: 5S ribosomal RNA [K01981]
  128007800: 5S ribosomal RNA [K01981]
  128007801: 5S ribosomal RNA [K01981]
